ghrelin system pathway
Chinchilla lanigera, Rat Genome Database Pathway Ontology annotations

Ghrelin is an appetite-stimulating hormone secreted primarily from the stomach in response to fasting that can downregulate energy expenditure and lead to weight increase.

Identifier: PW:0000539
Parent terms: is a peptide and protein hormone signaling pathway; part of energy homeostasis pathway
Evidence codes: ISO sequence orthology

Genes annotated directly (2):
- Ghrl (ghrelin and obestatin prepropeptide): ISO PMID:15788704
- Ghsr (growth hormone secretagogue receptor): ISO PMID:15788704
